# Fatty acid biosynthesis - Candidatus Nucleicultrix amoebiphila
KEGG pathway naf00061
Organism: Candidatus Nucleicultrix amoebiphila (Prokaryotes > Bacteria > Alphaproteobacteria > Nucleicultrix)
Genes are placed on KEGG's reference pathway by orthology. The organism may not use every step.
Class: Metabolism > Lipid metabolism

[Fatty acid biosynthesis, elongation (module M00083, complete in this genome)]
Step 1: Acetyl-[acyl-carrier protein] + Malonyl-[acyl-carrier protein] => Acetoacetyl-[acp]. Acetyl-[acyl-carrier protein] + Malonyl-[acyl-carrier protein] <=> Acetoacetyl-[acp] + CO2 + Acyl-carrier protein (R04355, EC 2.3.1.179). Catalysed by 3-oxoacyl-[acyl-carrier-protein] synthase II: GQ61_08015.
Step 2: Acetoacetyl-[acp] <=> (3R)-3-Hydroxybutanoyl-[acyl-carrier protein]. (3R)-3-Hydroxybutanoyl-[acyl-carrier protein] + NADP+ <=> Acetoacetyl-[acp] + NADPH + H+ (R04533, EC 1.1.1.100). Catalysed by 3-oxoacyl-[acyl-carrier protein] reductase: GQ61_03130, GQ61_08005.
Step 3: (3R)-3-Hydroxybutanoyl-[acyl-carrier protein] <=> But-2-enoyl-[acyl-carrier protein]. (3R)-3-Hydroxybutanoyl-[acyl-carrier protein] <=> But-2-enoyl-[acyl-carrier protein] + H2O (R04428, EC 4.2.1.59). Catalysed by 3-hydroxyacyl-[acyl-carrier-protein] dehydratase: GQ61_01315.
Step 4: But-2-enoyl-[acyl-carrier protein] <=> Butyryl-[acp]. Butyryl-[acp] + NAD+ <=> But-2-enoyl-[acyl-carrier protein] + NADH + H+ (R04429, EC 1.3.1.9). Catalysed by enoyl-[acyl-carrier protein] reductase I: GQ61_08820, GQ61_08935. Alternatively: Butyryl-[acp] + NADP+ <=> But-2-enoyl-[acyl-carrier protein] + NADPH + H+ (R04430, EC 1.3.1.10). Catalysed by enoyl-[acyl-carrier protein] reductase I: GQ61_08820, GQ61_08935.
Step 5: Butyryl-[acp] + Malonyl-[acyl-carrier protein] => 3-Oxohexanoyl-[acp]. Butyryl-[acp] + Malonyl-[acyl-carrier protein] <=> 3-Oxohexanoyl-[acp] + CO2 + Acyl-carrier protein (R04952, EC 2.3.1.179). Catalysed by 3-oxoacyl-[acyl-carrier-protein] synthase II: GQ61_08015.
Step 6: 3-Oxohexanoyl-[acp] <=> (3R)-3-Hydroxyhexanoyl-[acyl-carrier protein]. (3R)-3-Hydroxyhexanoyl-[acyl-carrier protein] + NADP+ <=> 3-Oxohexanoyl-[acp] + NADPH + H+ (R04953, EC 1.1.1.100). Catalysed by 3-oxoacyl-[acyl-carrier protein] reductase: GQ61_03130, GQ61_08005.
Step 7: (3R)-3-Hydroxyhexanoyl-[acyl-carrier protein] <=> trans-Hex-2-enoyl-[acp]. (3R)-3-Hydroxyhexanoyl-[acyl-carrier protein] <=> trans-Hex-2-enoyl-[acp] + H2O (R04954, EC 4.2.1.59). Catalysed by 3-hydroxyacyl-[acyl-carrier-protein] dehydratase: GQ61_01315.
Step 8: trans-Hex-2-enoyl-[acp] <=> Hexanoyl-[acp]. Hexanoyl-[acp] + NAD+ <=> trans-Hex-2-enoyl-[acp] + NADH + H+ (R04955, EC 1.3.1.9). Catalysed by enoyl-[acyl-carrier protein] reductase I: GQ61_08820, GQ61_08935. Alternatively: Hexanoyl-[acp] + NADP+ <=> trans-Hex-2-enoyl-[acp] + NADPH + H+ (R04956, EC 1.3.1.10). Catalysed by enoyl-[acyl-carrier protein] reductase I: GQ61_08820, GQ61_08935.
Step 9: Hexanoyl-[acp] + Malonyl-[acyl-carrier protein] => 3-Oxooctanoyl-[acp]. Hexanoyl-[acp] + Malonyl-[acyl-carrier protein] <=> 3-Oxooctanoyl-[acp] + CO2 + Acyl-carrier protein (R04957, EC 2.3.1.179). Catalysed by 3-oxoacyl-[acyl-carrier-protein] synthase II: GQ61_08015.
Step 10: 3-Oxooctanoyl-[acp] <=> (3R)-3-Hydroxyoctanoyl-[acyl-carrier protein]. (3R)-3-Hydroxyoctanoyl-[acyl-carrier protein] + NADP+ <=> 3-Oxooctanoyl-[acp] + NADPH + H+ (R04536, EC 1.1.1.100). Catalysed by 3-oxoacyl-[acyl-carrier protein] reductase: GQ61_03130, GQ61_08005.
Step 11: (3R)-3-Hydroxyoctanoyl-[acyl-carrier protein] <=> trans-Oct-2-enoyl-[acp]. (3R)-3-Hydroxyoctanoyl-[acyl-carrier protein] <=> trans-Oct-2-enoyl-[acp] + H2O (R04537, EC 4.2.1.59). Catalysed by 3-hydroxyacyl-[acyl-carrier-protein] dehydratase: GQ61_01315.
Step 12: trans-Oct-2-enoyl-[acp] <=> Octanoyl-[acp]. Octanoyl-[acp] + NAD+ <=> trans-Oct-2-enoyl-[acp] + NADH + H+ (R04958, EC 1.3.1.9). Catalysed by enoyl-[acyl-carrier protein] reductase I: GQ61_08820, GQ61_08935. Alternatively: Octanoyl-[acp] + NADP+ <=> trans-Oct-2-enoyl-[acp] + NADPH + H+ (R04959, EC 1.3.1.10). Catalysed by enoyl-[acyl-carrier protein] reductase I: GQ61_08820, GQ61_08935.
Step 13: Octanoyl-[acp] + Malonyl-[acyl-carrier protein] => 3-Oxodecanoyl-[acp]. Octanoyl-[acp] + Malonyl-[acyl-carrier protein] <=> 3-Oxodecanoyl-[acp] + CO2 + Acyl-carrier protein (R04960, EC 2.3.1.179). Catalysed by 3-oxoacyl-[acyl-carrier-protein] synthase II: GQ61_08015.
Step 14: 3-Oxodecanoyl-[acp] <=> (3R)-3-Hydroxydecanoyl-[acyl-carrier protein]. (3R)-3-Hydroxydecanoyl-[acyl-carrier protein] + NADP+ <=> 3-Oxodecanoyl-[acp] + NADPH (R04534, EC 1.1.1.100). Catalysed by 3-oxoacyl-[acyl-carrier protein] reductase: GQ61_03130, GQ61_08005.
Step 15: (3R)-3-Hydroxydecanoyl-[acyl-carrier protein] <=> trans-Dec-2-enoyl-[acp]. (3R)-3-Hydroxydecanoyl-[acyl-carrier protein] <=> trans-Dec-2-enoyl-[acp] + H2O (R04535, EC 4.2.1.59). Catalysed by 3-hydroxyacyl-[acyl-carrier-protein] dehydratase: GQ61_01315.
Step 16: trans-Dec-2-enoyl-[acp] <=> Decanoyl-[acp]. Decanoyl-[acp] + NAD+ <=> trans-Dec-2-enoyl-[acp] + NADH + H+ (R04961, EC 1.3.1.9). Catalysed by enoyl-[acyl-carrier protein] reductase I: GQ61_08820, GQ61_08935. Alternatively: Decanoyl-[acp] + NADP+ <=> trans-Dec-2-enoyl-[acp] + NADPH + H+ (R04962, EC 1.3.1.10). Catalysed by enoyl-[acyl-carrier protein] reductase I: GQ61_08820, GQ61_08935.
Step 17: Decanoyl-[acp] + Malonyl-[acyl-carrier protein] => 3-Oxododecanoyl-[acp]. Decanoyl-[acp] + Malonyl-[acyl-carrier protein] <=> 3-Oxododecanoyl-[acp] + CO2 + Acyl-carrier protein (R04963, EC 2.3.1.179). Catalysed by 3-oxoacyl-[acyl-carrier-protein] synthase II: GQ61_08015.
Step 18: 3-Oxododecanoyl-[acp] <=> (3R)-3-Hydroxydodecanoyl-[acyl-carrier protein]. (3R)-3-Hydroxydodecanoyl-[acyl-carrier protein] + NADP+ <=> 3-Oxododecanoyl-[acp] + NADPH + H+ (R04964, EC 1.1.1.100). Catalysed by 3-oxoacyl-[acyl-carrier protein] reductase: GQ61_03130, GQ61_08005.
Step 19: (3R)-3-Hydroxydodecanoyl-[acyl-carrier protein] <=> trans-Dodec-2-enoyl-[acp]. (3R)-3-Hydroxydodecanoyl-[acyl-carrier protein] <=> trans-Dodec-2-enoyl-[acp] + H2O (R04965, EC 4.2.1.59). Catalysed by 3-hydroxyacyl-[acyl-carrier-protein] dehydratase: GQ61_01315.
Step 20: trans-Dodec-2-enoyl-[acp] <=> Dodecanoyl-[acyl-carrier protein]. Dodecanoyl-[acyl-carrier protein] + NAD+ <=> trans-Dodec-2-enoyl-[acp] + NADH + H+ (R04724, EC 1.3.1.9). Catalysed by enoyl-[acyl-carrier protein] reductase I: GQ61_08820, GQ61_08935. Alternatively: Dodecanoyl-[acyl-carrier protein] + NADP+ <=> trans-Dodec-2-enoyl-[acp] + NADPH + H+ (R04725, EC 1.3.1.10). Catalysed by enoyl-[acyl-carrier protein] reductase I: GQ61_08820, GQ61_08935.
Step 21: Dodecanoyl-[acyl-carrier protein] + Malonyl-[acyl-carrier protein] => 3-Oxotetradecanoyl-[acp]. Dodecanoyl-[acyl-carrier protein] + Malonyl-[acyl-carrier protein] <=> 3-Oxotetradecanoyl-[acp] + CO2 + Acyl-carrier protein (R04726, EC 2.3.1.179). Catalysed by 3-oxoacyl-[acyl-carrier-protein] synthase II: GQ61_08015.
Step 22: 3-Oxotetradecanoyl-[acp] <=> (3R)-3-Hydroxytetradecanoyl-[acyl-carrier protein]. (3R)-3-Hydroxytetradecanoyl-[acyl-carrier protein] + NADP+ <=> 3-Oxotetradecanoyl-[acp] + NADPH + H+ (R04566, EC 1.1.1.100). Catalysed by 3-oxoacyl-[acyl-carrier protein] reductase: GQ61_03130, GQ61_08005.
Step 23: (3R)-3-Hydroxytetradecanoyl-[acyl-carrier protein] <=> trans-Tetradec-2-enoyl-[acp]. (3R)-3-Hydroxytetradecanoyl-[acyl-carrier protein] <=> trans-Tetradec-2-enoyl-[acp] + H2O (R04568, EC 4.2.1.59). Catalysed by 3-hydroxyacyl-[acyl-carrier-protein] dehydratase: GQ61_01315.
Step 24: trans-Tetradec-2-enoyl-[acp] <=> Tetradecanoyl-[acp]. Tetradecanoyl-[acp] + NAD+ <=> trans-Tetradec-2-enoyl-[acp] + NADH + H+ (R04966, EC 1.3.1.9). Catalysed by enoyl-[acyl-carrier protein] reductase I: GQ61_08820, GQ61_08935. Alternatively: Tetradecanoyl-[acp] + NADP+ <=> trans-Tetradec-2-enoyl-[acp] + NADPH + H+ (R04967, EC 1.3.1.10). Catalysed by enoyl-[acyl-carrier protein] reductase I: GQ61_08820, GQ61_08935.
Step 25: Tetradecanoyl-[acp] + Malonyl-[acyl-carrier protein] => 3-Oxohexadecanoyl-[acp]. Tetradecanoyl-[acp] + Malonyl-[acyl-carrier protein] <=> 3-Oxohexadecanoyl-[acp] + CO2 + Acyl-carrier protein (R04968, EC 2.3.1.179). Catalysed by 3-oxoacyl-[acyl-carrier-protein] synthase II: GQ61_08015.
Step 26: 3-Oxohexadecanoyl-[acp] <=> (3R)-3-Hydroxypalmitoyl-[acyl-carrier protein]. (3R)-3-Hydroxypalmitoyl-[acyl-carrier protein] + NADP+ <=> 3-Oxohexadecanoyl-[acp] + NADPH + H+ (R04543, EC 1.1.1.100). Catalysed by 3-oxoacyl-[acyl-carrier protein] reductase: GQ61_03130, GQ61_08005.
Step 27: (3R)-3-Hydroxypalmitoyl-[acyl-carrier protein] <=> trans-Hexadec-2-enoyl-[acp]. (3R)-3-Hydroxypalmitoyl-[acyl-carrier protein] <=> trans-Hexadec-2-enoyl-[acp] + H2O (R04544, EC 4.2.1.59). Catalysed by 3-hydroxyacyl-[acyl-carrier-protein] dehydratase: GQ61_01315.
Step 28: trans-Hexadec-2-enoyl-[acp] <=> Hexadecanoyl-[acp]. Hexadecanoyl-[acp] + NAD+ <=> trans-Hexadec-2-enoyl-[acp] + NADH + H+ (R04969, EC 1.3.1.9). Catalysed by enoyl-[acyl-carrier protein] reductase I: GQ61_08820, GQ61_08935. Alternatively: Hexadecanoyl-[acp] + NADP+ <=> trans-Hexadec-2-enoyl-[acp] + NADPH + H+ (R04970, EC 1.3.1.10). Catalysed by enoyl-[acyl-carrier protein] reductase I: GQ61_08820, GQ61_08935.

[Fatty acid biosynthesis, initiation (module M00082, partly present)]
Step 1: Acetyl-CoA <=> Malonyl-CoA. ATP + Acetyl-CoA + HCO3- <=> ADP + Orthophosphate + Malonyl-CoA (R00742, EC 6.4.1.2). Catalysed by acetyl-CoA carboxylase, biotin carboxylase subunit: GQ61_07915; acetyl-CoA carboxylase carboxyl transferase subunit alpha: GQ61_08240; acetyl-CoA carboxylase biotin carboxyl carrier protein: GQ61_07910.
Step 2: Malonyl-CoA => Malonyl-[acyl-carrier protein]. Malonyl-CoA + Acyl-carrier protein <=> CoA + Malonyl-[acyl-carrier protein] (R01626, EC 2.3.1.39). Catalysed by [acyl-carrier-protein] S-malonyltransferase: GQ61_08000.
Step 3: From the substrate of step 1: Acetyl-CoA => Acetyl-[acyl-carrier protein]. Reaction R01624. No gene is listed for this step.
Step 4: Acetyl-[acyl-carrier protein] + Malonyl-[acyl-carrier protein] => Acetoacetyl-[acp]. Reaction R04355 (GQ61_08015), as in step 1 of module M00083.
* Alternative to steps 3-4: Acetyl-CoA + Malonyl-[acyl-carrier protein] => Acetoacetyl-[acp]. Acetyl-CoA + Malonyl-[acyl-carrier protein] <=> Acetoacetyl-[acp] + CoA + CO2 (R10707, EC 2.3.1.180). Catalysed by 3-oxoacyl-[acyl-carrier-protein] synthase III: GQ61_03765.

[Further reactions]
* Hexadecanoic acid => Palmitoyl-CoA. ATP + Hexadecanoic acid + CoA <=> AMP + Palmitoyl-CoA + Diphosphate (R01280, EC 6.2.1.3). Catalysed by long-chain-fatty-acid---CoA ligase: GQ61_01400.
* Acyl-[acyl-carrier protein] + Malonyl-[acyl-carrier protein] => 3-Oxoacyl-[acyl-carrier protein]. Acyl-[acyl-carrier protein] + Malonyl-[acyl-carrier protein] <=> 3-Oxoacyl-[acyl-carrier protein] + CO2 + Acyl-carrier protein (R02768, EC 2.3.1.179). Catalysed by 3-oxoacyl-[acyl-carrier-protein] synthase II: GQ61_08015.
* 3-Oxoacyl-[acyl-carrier protein] <=> (3R)-3-Hydroxyacyl-[acyl-carrier protein]. (3R)-3-Hydroxyacyl-[acyl-carrier protein] + NADP+ <=> 3-Oxoacyl-[acyl-carrier protein] + NADPH + H+ (R02767, EC 1.1.1.100). Catalysed by 3-oxoacyl-[acyl-carrier protein] reductase: GQ61_03130, GQ61_08005.
* (3R)-3-Hydroxyacyl-[acyl-carrier protein] <=> trans-2,3-Dehydroacyl-[acyl-carrier protein]. (3R)-3-Hydroxyacyl-[acyl-carrier protein] <=> trans-2,3-Dehydroacyl-[acyl-carrier protein] + H2O (R10208, EC 4.2.1.59). Catalysed by 3-hydroxyacyl-[acyl-carrier-protein] dehydratase: GQ61_01315.
* trans-2,3-Dehydroacyl-[acyl-carrier protein] <=> Acyl-[acyl-carrier protein]. Acyl-[acyl-carrier protein] + NAD+ <=> trans-2,3-Dehydroacyl-[acyl-carrier protein] + NADH + H+ (R01403, EC 1.3.1.9). Catalysed by enoyl-[acyl-carrier protein] reductase I: GQ61_08820, GQ61_08935.
* trans-2,3-Dehydroacyl-[acyl-carrier protein] <=> Acyl-[acyl-carrier protein]. Acyl-[acyl-carrier protein] + NADP+ <=> trans-2,3-Dehydroacyl-[acyl-carrier protein] + NADPH + H+ (R01404, EC 1.3.1.10). Catalysed by enoyl-[acyl-carrier protein] reductase I: GQ61_08820, GQ61_08935.
* Hexadecanoyl-[acp] + Malonyl-[acyl-carrier protein] => 3-Oxostearoyl-[acp]. Hexadecanoyl-[acp] + Malonyl-[acyl-carrier protein] <=> 3-Oxostearoyl-[acp] + Acyl-carrier protein + CO2 (R07762, EC 2.3.1.179). Catalysed by 3-oxoacyl-[acyl-carrier-protein] synthase II: GQ61_08015.
* 3-Oxostearoyl-[acp] <=> (3R)-3-Hydroxyoctadecanoyl-[acyl-carrier protein]. 3-Oxostearoyl-[acp] + NADPH + H+ <=> (3R)-3-Hydroxyoctadecanoyl-[acyl-carrier protein] + NADP+ (R07763, EC 1.1.1.100). Catalysed by 3-oxoacyl-[acyl-carrier protein] reductase: GQ61_03130, GQ61_08005.
* (3R)-3-Hydroxyoctadecanoyl-[acyl-carrier protein] <=> (2E)-Octadecenoyl-[acp]. (3R)-3-Hydroxyoctadecanoyl-[acyl-carrier protein] <=> (2E)-Octadecenoyl-[acp] + H2O (R07764, EC 2.3.1.-, 4.2.1.-). Catalysed by 3-hydroxyacyl-[acyl-carrier-protein] dehydratase: GQ61_01315.
* (2E)-Octadecenoyl-[acp] <=> Octadecanoyl-[acyl-carrier protein]. (2E)-Octadecenoyl-[acp] + NADH + H+ <=> Octadecanoyl-[acyl-carrier protein] + NAD+ (R07765, EC 1.3.1.9). Catalysed by enoyl-[acyl-carrier protein] reductase I: GQ61_08820, GQ61_08935.
* Long-chain fatty acid => Long-chain acyl-CoA. ATP + Long-chain fatty acid + CoA <=> AMP + Diphosphate + Long-chain acyl-CoA (R00390, EC 6.2.1.3). Catalysed by long-chain-fatty-acid---CoA ligase: GQ61_01400.

[Other genes on the map]
* GQ61_08010: acyl carrier protein [K02078]

[Modules complete in this genome]
* beta-Oxidation, acyl-CoA synthesis (M00086)
* Fatty acid biosynthesis, elongation (M00083)
